Peptidoglycan recycling in Bradyrhizobium cajani

Class: Cell wall biogenesis. Proteins placed by automatic annotation (unreviewed entries).

Member: anhydro-N-acetylmuramic acid kinase (EC 2.7.1.170). Genes: anmK (GPL20_26530, A0A844TL17)
  1,6-anhydro-N-acetyl-beta-muramate + ATP + H2O = N-acetyl-D-muramate 6-phosphate + ADP + H(+) [RHEA:24952]
